Carbohydrate-active enzymes of one genome, by CAZy family (locus or protein name [GenBank protein]).
Glycoside Hydrolases (GH) in 29 proteins; GlycosylTransferases (GT) in 15 proteins; Polysaccharide Lyases (PL) in 5 proteins; Carbohydrate Esterases (CE) in 2 proteins; Carbohydrate-Binding Modules (CBM) in 5 proteins

GH1 (4): NCTC8322_01092 (Bgla_2) [SRX87647.1]; NCTC8322_00493 (Bgla_1) [SRX87077.1]; NCTC8322_01344 (GmuD) [SRX87896.1]; NCTC8322_01676 (LacG) [SRX88206.1]
GH2 (2): NCTC8322_01336 (LacZ) [SRX87888.1]; NCTC8322_01124 (UidA) [SRX87679.1]
GH3 (1): NCTC8322_01117 (Nag3_2) [SRX87672.1]
GH13 (2): NCTC8322_01784 (DexS) [SRX88308.1]; NCTC8322_01720 (DexB) [SRX88248.1]
GH13+CBM20 (1): NCTC8322_01073 (AmyA) [SRX87628.1]
GH18 (1): NCTC8322_01582 (EndoS) [SRX88119.1]
GH23 (1): NCTC8322_00938 [SRX87496.1]
GH25 (1): NCTC8322_00514 (Amid_1) [SRX87097.1]
GH32 (1): NCTC8322_01584 (ScrB) [SRX88121.1]
GH38 (1): NCTC8322_01348 (MngB) [SRX87900.1]
GH73 (6): NCTC8322_00735 (Mur1.2) [SRX87311.1]; NCTC8322_01548 (Amid_2) [SRX88085.1]; NCTC8322_01477 [SRX88015.1]; NCTC8322_00571 (Lytg_1) [SRX87154.1]; NCTC8322_00734 [SRX87310.1]; NCTC8322_01254 (Lytg_2) [SRX87807.1]
GH77 (1): NCTC8322_01064 (MalQ) [SRX87619.1]
GH84 (1): NCTC8322_01345 (HyL) [SRX87897.1]
GH88 (1): NCTC8322_00593 (UgL) [SRX87175.1]
GH125 (1): NCTC8322_01347 [SRX87899.1]
GH170 (1): NCTC8322_01091 [SRX87646.1]
GHnc (1): NCTC8322_01871 (IsaA) [SRX88395.1]
GT2 (5): NCTC8322_00675 (HyaD) [SRX87254.1]; NCTC8322_00672 (RgpbC) [SRX87251.1]; NCTC8322_00443 (YfdH) [SRX87028.1]; NCTC8322_00678 [SRX87257.1]; NCTC8322_01879 (HasA) [SRX88403.1]
GT4 (3): NCTC8322_00449 (YwaG) [SRX87034.1]; NCTC8322_00671 (RgpaC) [SRX87250.1]; NCTC8322_00448 [SRX87033.1]
GT28 (1): NCTC8322_01217 (MurG) [SRX87770.1]
GT35 (1): NCTC8322_01063 (GlgP) [SRX87618.1]
GT51 (3): NCTC8322_00129 (PbpD) [SRX86725.1]; NCTC8322_01756 (PonA) [SRX88282.1]; NCTC8322_01396 (Pbp1A) [SRX87936.1]
GT81 (1): NCTC8322_00470 [SRX87054.1]
GT119 (1): NCTC8322_00577 (FtsW) [SRX87160.1]
PL8 (1): NCTC8322_00822 (HylA) [SRX87394.1]
PL12 (2): NCTC8322_00589 (fragment) [SRX87171.1]; NCTC8322_00588 (fragment) [SRX87170.1]
PL16 (2): NCTC8322_00564 [SRX87147.1]; NCTC8322_01260 [SRX87813.1]
CE4 (1): NCTC8322_01137 (DeadD) [SRX87692.1]
CE9 (1): NCTC8322_01429 (NagA) [SRX87968.1]
CBM34+GH13 (1): NCTC8322_01074 (AmyB) [SRX87629.1]
CBM41+CBM41+CBM48+GH13 (1): NCTC8322_01719 (PulA) [SRX88247.1]
CBM50 (1): NCTC8322_00412 [SRX86997.1]

Together, these records describe Streptococcus pyogenes NCTC8322.